A KEGG organism pathway
Organism: Vibrio astriarenae (Prokaryotes > Bacteria > other Gammaproteobacteria > Vibrio)
Genes are placed on KEGG's reference pathway by orthology. The organism may not use every step.

Reactions:
- di-trans,poly-cis-Undecaprenyl diphosphate => di-trans,poly-cis-Undecaprenyl phosphate. di-trans,poly-cis-Undecaprenyl diphosphate + H2O <=> di-trans,poly-cis-Undecaprenyl phosphate + Orthophosphate (R05627, EC 3.6.1.27). Catalysed by undecaprenyl-diphosphatase: GT360_12375; undecaprenyl-diphosphatase: GT360_02455.
- UDP-N-acetyl-D-glucosamine + di-trans,poly-cis-Undecaprenyl phosphate => N-Acetyl-alpha-D-glucosaminyl-diphospho-ditrans,octacis-undecaprenol. UDP-N-acetyl-D-glucosamine + di-trans,poly-cis-Undecaprenyl phosphate <=> N-Acetyl-alpha-D-glucosaminyl-diphospho-ditrans,octacis-undecaprenol + UMP (R12859, EC 2.7.8.33). Catalysed by UDP-GlcNAc:undecaprenyl-phosphate/decaprenyl-phosphate GlcNAc-1-phosphate transferase: GT360_13465.
- UDP-N-acetyl-alpha-D-glucosamine => UDP-2-acetamido-4-dehydro-2,6-dideoxyglucose. UDP-N-acetyl-alpha-D-glucosamine <=> UDP-2-acetamido-4-dehydro-2,6-dideoxyglucose + H2O (R10266, EC 4.2.1.135). Catalysed by UDP-N-acetylglucosamine 4,6-dehydratase: GT360_13390.

This pathway is Teichoic acid biosynthesis - Vibrio astriarenae.
KEGG pathway vas00552
Class: Metabolism > Glycan biosynthesis and metabolism
